Tetrahydrofolate biosynthesis in Pseudomonas spelaei

Class: Cofactor biosynthesis. Proteins placed by automatic annotation (unreviewed entries).

Sub-pathway: 2-amino-4-hydroxy-6-hydroxymethyl-7,8-dihydropteridine diphosphate from 7,8-dihydroneopterin triphosphate
Step 3 of 4: dihydroneopterin aldolase (EC 4.1.2.25); 7,8-dihydroneopterin epimerase (EC 5.1.99.8). Genes: folB (GNF76_17895, A0A6I3W9A5)
  7,8-dihydroneopterin = 6-hydroxymethyl-7,8-dihydropterin + glycolaldehyde [RHEA:10540]
  7,8-dihydroneopterin = 7,8-dihydromonapterin [RHEA:45328]

Sub-pathway: 7,8-dihydrofolate from 2-amino-4-hydroxy-6-hydroxymethyl-7,8-dihydropteridine diphosphate and 4-aminobenzoate
Step 1 of 2: dihydropteroate synthase (EC 2.5.1.15). Genes: folP (GNF76_16660, A0A6I3WHG8)
  (7,8-dihydropterin-6-yl)methyl diphosphate + 4-aminobenzoate = 7,8-dihydropteroate + diphosphate [RHEA:19949]
Step 2 of 2: tetrahydrofolate synthase (EC 6.3.2.17); dihydrofolate synthase (EC 6.3.2.12). Genes: folC (GNF76_25845, A0A6I3WBZ9)
  (6S)-5,6,7,8-tetrahydrofolyl-(gamma-L-Glu)(n) + L-glutamate + ATP = (6S)-5,6,7,8-tetrahydrofolyl-(gamma-L-Glu)(n+1) + ADP + phosphate + H(+) [RHEA:10580]
  7,8-dihydropteroate + L-glutamate + ATP = 7,8-dihydrofolate + ADP + phosphate + H(+) [RHEA:23584]
  10-formyltetrahydrofolyl-(gamma-L-Glu)(n) + L-glutamate + ATP = 10-formyltetrahydrofolyl-(gamma-L-Glu)(n+1) + ADP + phosphate + H(+) [RHEA:51904]
  (6R)-5,10-methylenetetrahydrofolyl-(gamma-L-Glu)(n) + L-glutamate + ATP = (6R)-5,10-methylenetetrahydrofolyl-(gamma-L-Glu)(n+1) + ADP + phosphate + H(+) [RHEA:51912]

Sub-pathway: 5,6,7,8-tetrahydrofolate from 7,8-dihydrofolate
Step 1 of 1: dihydrofolate reductase (EC 1.5.1.3). Genes: GNF76_13725 (A0A6I3W5F5)
  (6S)-5,6,7,8-tetrahydrofolate + NADP(+) = 7,8-dihydrofolate + NADPH + H(+) [RHEA:15009]

Not placed at a step:
Other members. Genes: folK (GNF76_16765, A0A6I3W6V7), folK (GNF76_17890, A0A6I3W7R8)
